Carbohydrate-active enzymes of one genome, by CAZy family (locus or protein name [GenBank protein]).
Glycoside Hydrolases (GH) in 42 proteins; GlycosylTransferases (GT) in 32 proteins; Polysaccharide Lyases (PL) in 1 proteins; Carbohydrate Esterases (CE) in 5 proteins; Carbohydrate-Binding Modules (CBM) in 6 proteins

GH1
  MTP43_12095 [UQK53514.1]
  MTP43_05315 [UQK54938.1]
GH2
  MTP43_12220 [UQK53539.1]
  MTP43_14055 [UQK53880.1]
  MTP43_08355 [UQK52816.1]
  MTP43_12070 [UQK53509.1]
  MTP43_05250 [UQK54927.1]
  MTP43_05235 (UidA) [UQK54924.1]
  MTP43_05960 [UQK55062.1]
  MTP43_05305 [UQK54936.1]
GH3
  MTP43_00245 [UQK53991.1]
  MTP43_00250 [UQK53992.1]
GH4
  MTP43_14255 [UQK53920.1]
GH13
  MTP43_08625 [UQK52867.1]
  MTP43_11260 [UQK53357.1]
  MTP43_03295 [UQK54572.1]
GH23
  MTP43_06675 [UQK55194.1]
GH25
  MTP43_13280 [UQK53735.1]
GH28
  MTP43_02845 [UQK54486.1]
  MTP43_05280 [UQK54932.1]
GH31
  MTP43_09880 [UQK53103.1]
GH32
  MTP43_11305 [UQK53366.1]
GH33
  MTP43_13710 [UQK53821.1]
GH36
  MTP43_08345 [UQK52814.1]
GH43
  MTP43_05300 [UQK54935.1]
GH77
  MTP43_00390 (MalQ) [UQK54017.1]
  MTP43_08315 (MalQ) [UQK52808.1]
GH78
  MTP43_05290 [UQK55308.1]
GH88
  MTP43_05240 [UQK54925.1]
GH94
  MTP43_10615 [UQK53238.1]
GH105
  MTP43_03510 [UQK54613.1]
  MTP43_02850 [UQK54487.1]
GH112
  MTP43_05950 (GnpA) [UQK55061.1]
GH113
  MTP43_13850 [UQK53848.1]
GH130
  MTP43_13880 [UQK53854.1]
  MTP43_13890 [UQK53856.1]
GH154
  MTP43_05245 [UQK54926.1]
GH170
  MTP43_13660 [UQK53811.1]
GH190
  MTP43_09255 [UQK52987.1]
GT2
  MTP43_00805 [UQK54099.1]
  MTP43_03200 [UQK54553.1]
  MTP43_12540 [UQK53596.1]
  MTP43_12685 [UQK53625.1]
  MTP43_13975 [UQK53868.1]
  MTP43_12670 [UQK53622.1]
  MTP43_05025 [UQK54890.1]
  MTP43_06475 [UQK55156.1]
  MTP43_05055 [UQK54896.1]
  MTP43_06480 [UQK55157.1]
  MTP43_05065 [UQK54898.1]
  MTP43_04725 [UQK54832.1]
GT2+GT2
  MTP43_02060 [UQK54334.1]
  MTP43_03195 [UQK54552.1]
GT4
  MTP43_12675 [UQK53623.1]
  MTP43_12905 [UQK53668.1]
  MTP43_03070 [UQK54529.1]
  MTP43_01920 [UQK54307.1]
  MTP43_06460 [UQK55153.1]
  MTP43_06470 [UQK55155.1]
GT5
  MTP43_12840 (GlgA) [UQK53655.1]
GT28
  MTP43_12165 (MurG) [UQK53528.1]
GT32
  MTP43_01125 [UQK54159.1]
  MTP43_06490 [UQK55159.1]
GT35
  MTP43_01555 (GlgP) [UQK54244.1]
  MTP43_08620 [UQK52866.1]
GT51
  MTP43_08835 [UQK52909.1]
GT119
  MTP43_10770 [UQK55331.1]
  MTP43_12170 [UQK53529.1]
  MTP43_10570 [UQK53229.1]
GT122
  MTP43_06485 [UQK55158.1]
GTnc
  MTP43_03080 [UQK54531.1]
PL33
  MTP43_05205 [UQK54918.1]
CE2
  MTP43_13855 [UQK53849.1]
CE4
  MTP43_06690 [UQK55197.1]
CE8
  MTP43_01105 [UQK54155.1]
CE9
  MTP43_13120 (NagA) [UQK53703.1]
CE17
  MTP43_13845 [UQK53847.1]
CBM13
  MTP43_10255 [UQK53169.1]
  MTP43_13135 [UQK53706.1]
CBM48+GH13
  MTP43_00465 (PulA) [UQK54032.1]
  MTP43_12825 (GlgB) [UQK53652.1]
  MTP43_03290 (GlgB) [UQK54571.1]
CBM50
  MTP43_08980 [UQK52937.1]

This is Faecalibacterium sp. IP-1-18.